Fatty acid beta-oxidation in Bordetella pertussis 18323

Class: Lipid metabolism. Proteins placed by automatic annotation (unreviewed entries).

Member: long-chain-acyl-CoA dehydrogenase (EC 1.3.8.8); medium-chain acyl-CoA dehydrogenase (EC 1.3.8.7). Genes: BN118_0974 (A0A0T7CLN8)
  a long-chain 2,3-saturated fatty acyl-CoA + oxidized [electron-transfer flavoprotein] + H(+) = a long-chain (2E)-enoyl-CoA + reduced [electron-transfer flavoprotein] [RHEA:17721]
  a medium-chain 2,3-saturated fatty acyl-CoA + oxidized [electron-transfer flavoprotein] + H(+) = a medium-chain (2E)-enoyl-CoA + reduced [electron-transfer flavoprotein] [RHEA:14477]
Member: 3-hydroxyacyl-CoA dehydrogenase (EC 1.1.1.35). Genes: BN118_0972 (A0A0T7CLN9), BN118_2191 (A0A0T7CPR1), BN118_3284 (A0A0T7CT57)
  a (3S)-3-hydroxyacyl-CoA + NAD(+) = a 3-oxoacyl-CoA + NADH + H(+) [RHEA:22432]
